MapMan bin: Redox homeostasis > thiol-based redox regulation > thioredoxin activities > X-type thioredoxin
Species: Tripterygium wilfordii
Database: MapMan bin assignment (PLAZA 5.0)
Identifier: 10.4.3.4
Parent bin: Redox homeostasis > thiol-based redox regulation > thioredoxin activities

Genes assigned to this bin (1):
- TWI74G0120
